Organism: Candidatus Nitrosocaldus cavascurensis. Proteins placed by automatic annotation (unreviewed entries).

Other members. Genes: NCAV_0335 (A0A2K5APJ1)

Pathway: acetoin degradation (ketone degradation) in Candidatus Nitrosocaldus cavascurensis.
